Organism: Nocardioides antri. Proteins placed by automatic annotation (unreviewed entries).

Sub-pathway: 5-aminolevulinate from L-glutamyl-tRNA(Glu)
Step 1 of 2: glutamyl-tRNA reductase (EC 1.2.1.70). Genes: hemA (F0U47_05245, A0A5B1M776)
  (S)-4-amino-5-oxopentanoate + tRNA(Glu) + NADP(+) = L-glutamyl-tRNA(Glu) + NADPH + H(+) [RHEA:12344]
Step 2 of 2: glutamate-1-semialdehyde 2,1-aminomutase (EC 5.4.3.8). Genes: hemL (F0U47_05270, A0A5B1M5F5)
  (S)-4-amino-5-oxopentanoate = 5-aminolevulinate [RHEA:14265]

Sub-pathway: coproporphyrinogen-III from 5-aminolevulinate
Step 1 of 4: porphobilinogen synthase (EC 4.2.1.24). Genes: hemB (F0U47_05260, A0A5B1M9G7)
  2 5-aminolevulinate = porphobilinogen + 2 H2O + H(+) [RHEA:24064]
Step 4 of 4: uroporphyrinogen decarboxylase (EC 4.1.1.37). Genes: hemE (F0U47_16350, A0A5B1LZ55)
  uroporphyrinogen III + 4 H(+) = coproporphyrinogen III + 4 CO2 [RHEA:19865]

Pathway: protoporphyrin-IX biosynthesis (porphyrin-containing compound metabolism) in Nocardioides antri.
